Pathway: Fatty acid degradation - Rouxiella chamberiensis
KEGG pathway rcb00071
Organism: Rouxiella chamberiensis (Prokaryotes > Bacteria > Enterobacteria > Rouxiella)
The steps and any description are KEGG's general ones. This genome's genes are matched to them by orthology.
Class: Metabolism > Lipid metabolism

beta-Oxidation (module M00087, partly present)
1) Palmitoyl-CoA => trans-Hexadec-2-enoyl-CoA. Reaction R01279. No gene is listed for this step.
2) trans-Hexadec-2-enoyl-CoA <=> (S)-3-Hydroxyhexadecanoyl-CoA. (S)-3-Hydroxyhexadecanoyl-CoA <=> trans-Hexadec-2-enoyl-CoA + H2O (R04738, EC 4.2.1.17). Catalysed by 3-hydroxyacyl-CoA dehydrogenase / enoyl-CoA hydratase / 3-hydroxybutyryl-CoA epimerase / enoyl-CoA isomerase: fadB (O1V66_15980).
3) (S)-3-Hydroxyhexadecanoyl-CoA <=> 3-Oxopalmitoyl-CoA. (S)-3-Hydroxyhexadecanoyl-CoA + NAD+ <=> 3-Oxopalmitoyl-CoA + NADH + H+ (R04737, EC 1.1.1.35). Catalysed by 3-hydroxyacyl-CoA dehydrogenase / enoyl-CoA hydratase / 3-hydroxybutyryl-CoA epimerase / enoyl-CoA isomerase: fadB.
4) 3-Oxopalmitoyl-CoA <=> Tetradecanoyl-CoA + Acetyl-CoA. Tetradecanoyl-CoA + Acetyl-CoA <=> CoA + 3-Oxopalmitoyl-CoA (R03991, EC 2.3.1.16). Catalysed by acetyl-CoA acyltransferase: fadA (O1V66_15985), fadI (O1V66_01895).
5) Tetradecanoyl-CoA => trans-Tetradec-2-enoyl-CoA. Reaction R03990. No gene is listed for this step.
6) trans-Tetradec-2-enoyl-CoA <=> (S)-3-Hydroxytetradecanoyl-CoA. (S)-3-Hydroxytetradecanoyl-CoA <=> trans-Tetradec-2-enoyl-CoA + H2O (R04740, EC 4.2.1.17). Catalysed by 3-hydroxyacyl-CoA dehydrogenase / enoyl-CoA hydratase / 3-hydroxybutyryl-CoA epimerase / enoyl-CoA isomerase: fadB.
7) (S)-3-Hydroxytetradecanoyl-CoA <=> 3-Oxotetradecanoyl-CoA. (S)-3-Hydroxytetradecanoyl-CoA + NAD+ <=> 3-Oxotetradecanoyl-CoA + NADH (R04739, EC 1.1.1.35). Catalysed by 3-hydroxyacyl-CoA dehydrogenase / enoyl-CoA hydratase / 3-hydroxybutyryl-CoA epimerase / enoyl-CoA isomerase: fadB.
8) 3-Oxotetradecanoyl-CoA <=> Lauroyl-CoA + Acetyl-CoA. Lauroyl-CoA + Acetyl-CoA <=> CoA + 3-Oxotetradecanoyl-CoA (R03858, EC 2.3.1.16). Catalysed by acetyl-CoA acyltransferase: fadA, fadI.
9) Lauroyl-CoA => 2-trans-Dodecenoyl-CoA. Reaction R03857. No gene is listed for this step.
10) 2-trans-Dodecenoyl-CoA <=> (S)-3-Hydroxydodecanoyl-CoA. (S)-3-Hydroxydodecanoyl-CoA <=> 2-trans-Dodecenoyl-CoA + H2O (R04170, EC 4.2.1.17). Catalysed by 3-hydroxyacyl-CoA dehydrogenase / enoyl-CoA hydratase / 3-hydroxybutyryl-CoA epimerase / enoyl-CoA isomerase: fadB.
11) (S)-3-Hydroxydodecanoyl-CoA <=> 3-Oxododecanoyl-CoA. (S)-3-Hydroxydodecanoyl-CoA + NAD+ <=> 3-Oxododecanoyl-CoA + NADH + H+ (R04741, EC 1.1.1.35). Catalysed by 3-hydroxyacyl-CoA dehydrogenase / enoyl-CoA hydratase / 3-hydroxybutyryl-CoA epimerase / enoyl-CoA isomerase: fadB.
12) 3-Oxododecanoyl-CoA <=> Decanoyl-CoA + Acetyl-CoA. Decanoyl-CoA + Acetyl-CoA <=> CoA + 3-Oxododecanoyl-CoA (R04742, EC 2.3.1.16). Catalysed by acetyl-CoA acyltransferase: fadA, fadI.
13) Decanoyl-CoA => trans-Dec-2-enoyl-CoA. Reaction R04754. No gene is listed for this step.
14) trans-Dec-2-enoyl-CoA <=> (S)-Hydroxydecanoyl-CoA. (S)-Hydroxydecanoyl-CoA <=> trans-Dec-2-enoyl-CoA + H2O (R04744, EC 4.2.1.17). Catalysed by 3-hydroxyacyl-CoA dehydrogenase / enoyl-CoA hydratase / 3-hydroxybutyryl-CoA epimerase / enoyl-CoA isomerase: fadB.
15) (S)-Hydroxydecanoyl-CoA <=> 3-Oxodecanoyl-CoA. Reaction R04743. No gene is listed for this step.
16) 3-Oxodecanoyl-CoA <=> Octanoyl-CoA + Acetyl-CoA. Octanoyl-CoA + Acetyl-CoA <=> CoA + 3-Oxodecanoyl-CoA (R03778, EC 2.3.1.16). Catalysed by acetyl-CoA acyltransferase: fadA, fadI.
17) Octanoyl-CoA => trans-Oct-2-enoyl-CoA. Reaction R03777. No gene is listed for this step.
18) trans-Oct-2-enoyl-CoA <=> (S)-3-Hydroxyoctanoyl-CoA. (S)-3-Hydroxyoctanoyl-CoA <=> trans-Oct-2-enoyl-CoA + H2O (R04746, EC 4.2.1.17). Catalysed by 3-hydroxyacyl-CoA dehydrogenase / enoyl-CoA hydratase / 3-hydroxybutyryl-CoA epimerase / enoyl-CoA isomerase: fadB.
19) (S)-3-Hydroxyoctanoyl-CoA <=> 3-Oxooctanoyl-CoA. (S)-3-Hydroxyoctanoyl-CoA + NAD+ <=> 3-Oxooctanoyl-CoA + NADH + H+ (R04745, EC 1.1.1.35). Catalysed by 3-hydroxyacyl-CoA dehydrogenase / enoyl-CoA hydratase / 3-hydroxybutyryl-CoA epimerase / enoyl-CoA isomerase: fadB.
20) 3-Oxooctanoyl-CoA <=> Hexanoyl-CoA + Acetyl-CoA. Hexanoyl-CoA + Acetyl-CoA <=> CoA + 3-Oxooctanoyl-CoA (R04747, EC 2.3.1.16). Catalysed by acetyl-CoA acyltransferase: fadA, fadI.
21) Hexanoyl-CoA => trans-Hex-2-enoyl-CoA. Reaction R04751. No gene is listed for this step.
22) trans-Hex-2-enoyl-CoA <=> (S)-Hydroxyhexanoyl-CoA. (S)-Hydroxyhexanoyl-CoA <=> trans-Hex-2-enoyl-CoA + H2O (R04749, EC 4.2.1.17). Catalysed by 3-hydroxyacyl-CoA dehydrogenase / enoyl-CoA hydratase / 3-hydroxybutyryl-CoA epimerase / enoyl-CoA isomerase: fadB.
23) (S)-Hydroxyhexanoyl-CoA <=> 3-Oxohexanoyl-CoA. (S)-Hydroxyhexanoyl-CoA + NAD+ <=> 3-Oxohexanoyl-CoA + NADH + H+ (R04748, EC 1.1.1.35). Catalysed by 3-hydroxyacyl-CoA dehydrogenase / enoyl-CoA hydratase / 3-hydroxybutyryl-CoA epimerase / enoyl-CoA isomerase: fadB.
24) 3-Oxohexanoyl-CoA <=> Butanoyl-CoA + Acetyl-CoA. Acetyl-CoA + Butanoyl-CoA <=> CoA + 3-Oxohexanoyl-CoA (R01177, EC 2.3.1.16). Catalysed by acetyl-CoA acyltransferase: fadA, fadI.
25) Butanoyl-CoA => Crotonoyl-CoA. Reaction R01175. No gene is listed for this step.
26) Crotonoyl-CoA <=> (S)-3-Hydroxybutanoyl-CoA. (S)-3-Hydroxybutanoyl-CoA <=> Crotonoyl-CoA + H2O (R03026, EC 4.2.1.17). Catalysed by 3-hydroxyacyl-CoA dehydrogenase / enoyl-CoA hydratase / 3-hydroxybutyryl-CoA epimerase / enoyl-CoA isomerase: fadB.
27) (S)-3-Hydroxybutanoyl-CoA <=> Acetoacetyl-CoA. (S)-3-Hydroxybutanoyl-CoA + NAD+ <=> Acetoacetyl-CoA + NADH + H+ (R01975, EC 1.1.1.35). Catalysed by 3-hydroxyacyl-CoA dehydrogenase / enoyl-CoA hydratase / 3-hydroxybutyryl-CoA epimerase / enoyl-CoA isomerase: fadB.
28) Acetoacetyl-CoA <=> Acetyl-CoA. 2 Acetyl-CoA <=> CoA + Acetoacetyl-CoA (R00238, EC 2.3.1.16). Catalysed by acetyl-CoA acyltransferase: fadA, fadI.

Further reactions
(S)-3-Hydroxybutanoyl-CoA <=> (R)-3-Hydroxybutanoyl-CoA (R03276, EC 5.1.2.3). Catalysed by 3-hydroxyacyl-CoA dehydrogenase / enoyl-CoA hydratase / 3-hydroxybutyryl-CoA epimerase / enoyl-CoA isomerase: fadB.
Acyl-carrier protein + Long-chain fatty acid <=> Long-chain acyl-[acyl-carrier protein]. ATP + Long-chain fatty acid + Acyl-carrier protein <=> AMP + Diphosphate + Long-chain acyl-[acyl-carrier protein] (R01406, EC 6.2.1.20). Catalysed by acyl-[acyl-carrier-protein]-phospholipid O-acyltransferase / long-chain-fatty-acid--[acyl-carrier-protein] ligase: aas (O1V66_21320).
cis,cis-3,6-Dodecadienoyl-CoA <=> trans,cis-Lauro-2,6-dienoyl-CoA (R04756, EC 5.3.3.8). Catalysed by 3-hydroxyacyl-CoA dehydrogenase / enoyl-CoA hydratase / 3-hydroxybutyryl-CoA epimerase / enoyl-CoA isomerase: fadB.
Aldehyde <=> Fatty acid. Aldehyde + NAD+ + H2O <=> Fatty acid + NADH + H+ (R00631, EC 1.2.1.3). Catalysed by aldehyde dehydrogenase (NAD+): O1V66_06320.
